# Riboflavin metabolism - Yamadazyma tenuis
KEGG pathway cten00740
Organism: Yamadazyma tenuis (Eukaryotes > Fungi > Ascomycetes > Pichiomycetes)
Projected from a reference pathway through KEGG orthologs, so not all of it need apply to this organism.
Class: Metabolism > Metabolism of cofactors and vitamins

[Riboflavin biosynthesis, fungi, GTP => riboflavin/FMN/FAD (module M00911, complete in this genome)]
1. GTP => 2,5-Diamino-6-(5-phospho-D-ribosylamino)pyrimidin-4(3H)-one. GTP + 4 H2O <=> Formate + 2,5-Diamino-6-(5-phospho-D-ribosylamino)pyrimidin-4(3H)-one + 2 Orthophosphate (R00425, EC 3.5.4.25). Catalysed by GTP cyclohydrolase II: RIB1 (18245733).
2. 2,5-Diamino-6-(5-phospho-D-ribosylamino)pyrimidin-4(3H)-one => 2,5-Diamino-6-(5-phospho-D-ribitylamino)pyrimidin-4(3H)-one. 2,5-Diamino-6-(5-phospho-D-ribosylamino)pyrimidin-4(3H)-one + NADH + H+ <=> 2,5-Diamino-6-(5-phospho-D-ribitylamino)pyrimidin-4(3H)-one + NAD+ (R09375, EC 1.1.1.302). Catalysed by 2,5-diamino-6-(ribosylamino)-4(3H)-pyrimidinone 5'-phosphate reductase: RIB7 (90981582). Alternatively: 2,5-Diamino-6-(5-phospho-D-ribosylamino)pyrimidin-4(3H)-one + NADPH + H+ <=> 2,5-Diamino-6-(5-phospho-D-ribitylamino)pyrimidin-4(3H)-one + NADP+ (R09376, EC 1.1.1.302). Catalysed by 2,5-diamino-6-(ribosylamino)-4(3H)-pyrimidinone 5'-phosphate reductase: RIB7.
3. 2,5-Diamino-6-(5-phospho-D-ribitylamino)pyrimidin-4(3H)-one => 5-Amino-6-(5'-phospho-D-ribitylamino)uracil. 2,5-Diamino-6-(5-phospho-D-ribitylamino)pyrimidin-4(3H)-one + H2O <=> 5-Amino-6-(5'-phospho-D-ribitylamino)uracil + Ammonia (R09377). Catalysed by tRNA pseudouridine32 synthase / 2,5-diamino-6-(5-phospho-D-ribitylamino)-pyrimidin-4(3H)-one deaminase: RIB2 (18249477).
4. 5-Amino-6-(5'-phospho-D-ribitylamino)uracil => 5-Amino-6-(1-D-ribitylamino)uracil. Reaction R07280. No gene is listed for this step.
5. New starting compound: D-Ribulose 5-phosphate => L-3,4-Dihydroxybutan-2-one 4-phosphate. D-Ribulose 5-phosphate <=> L-3,4-Dihydroxybutan-2-one 4-phosphate + Formate (R07281, EC 4.1.99.12). Catalysed by 3,4-dihydroxy 2-butanone 4-phosphate synthase: RIB3 (18245717).
6. 5-Amino-6-(1-D-ribitylamino)uracil + L-3,4-Dihydroxybutan-2-one 4-phosphate => 6,7-Dimethyl-8-(D-ribityl)lumazine. 5-Amino-6-(1-D-ribitylamino)uracil + L-3,4-Dihydroxybutan-2-one 4-phosphate <=> 6,7-Dimethyl-8-(D-ribityl)lumazine + 2 H2O + Orthophosphate (R04457, EC 2.5.1.78). Catalysed by 6,7-dimethyl-8-ribityllumazine synthase: RIB4 (18247087).
7. 6,7-Dimethyl-8-(D-ribityl)lumazine => Riboflavin. 2 6,7-Dimethyl-8-(D-ribityl)lumazine <=> Riboflavin + 5-Amino-6-(1-D-ribitylamino)uracil (R00066, EC 2.5.1.9). Catalysed by riboflavin synthase: RIB5 (18247617).
8. Riboflavin => FMN. ATP + Riboflavin <=> ADP + FMN (R00549, EC 2.7.1.26). Catalysed by riboflavin kinase: FMN1 (18247504).
9. FMN => FAD. ATP + FMN <=> Diphosphate + FAD (R00161, EC 2.7.7.2). Catalysed by FAD synthetase: FAD1 (18247805).

[Further reactions]
* FMN => Riboflavin. FMN + H2O <=> Riboflavin + Orthophosphate (R00548, EC 3.1.3.2). Catalysed by acid phosphatase: PSN45_001159 (18246033).
* Dimethylallyl diphosphate => Dimethylallyl phosphate. Dimethylallyl diphosphate + H2O <=> Dimethylallyl phosphate + Orthophosphate (R12896, EC 3.6.1.-). Catalysed by ADP-ribose diphosphatase: YSA1 (18247046).

[Modules complete in this genome]
* Riboflavin biosynthesis, fungi, GTP => riboflavin/FMN/FAD (M00911)
